Organism: Sphingobacterium detergens. Proteins placed by automatic annotation (unreviewed entries).

Sub-pathway: FMN from riboflavin (ATP route)
Step 1 of 1: riboflavin kinase (EC 2.7.1.26); FAD synthase (EC 2.7.7.2). Genes: DFQ12_1574 (A0A420BJ20)
  riboflavin + ATP = FMN + ADP + H(+) [RHEA:14357]
  FMN + ATP + H(+) = FAD + diphosphate [RHEA:17237]

Pathway: FMN biosynthesis (cofactor biosynthesis) in Sphingobacterium detergens.
